Glycine cleavage in Ligilactobacillus salivarius

Genome GCF_900094615.1 (Bacilli); 1 of 5 orthologous groups present.

- Lpd, Dihydrolipoyl dehydrogenase (COG1249; EC 1.8.1.4): BQ1177_RS02080 (WP_081512564.1, 444 aa), BQ1177_RS05030 (WP_003700832.1, 468 aa)
Not found in this genome: GcvP1 (COG0403), GcvP2 (COG1003), GcvT (COG0404), GcvH (COG0509)
